Organism: Trinickia violacea. Proteins placed by automatic annotation (unreviewed entries).

Member: aldose 1-epimerase (EC 5.1.3.3). Genes: FAZ95_18310 (A0A4P8IPD8)
  alpha-D-glucose = beta-D-glucose [RHEA:10264]

Pathway: hexose metabolism (carbohydrate metabolism) in Trinickia violacea.
